# Protein biosynthesis > translation elongation > eEF1 aminoacyl-tRNA binding factor activity > eEF1B eEF1A-GDP-recycling complex

Organism: Schrenkiella parvula
Source: MapMan bin assignment (PLAZA 5.0)

Protein biosynthesis > translation elongation > eEF1 aminoacyl-tRNA binding factor activity > eEF1B eEF1A-GDP-recycling complex > component eEF1B-beta/-delta (4):
Sp1g26060, Sp6g24890, Sp1g26050, Sp7g13920

Protein biosynthesis > translation elongation > eEF1 aminoacyl-tRNA binding factor activity > eEF1B eEF1A-GDP-recycling complex > component eEF1B-gamma (2):
- Sp1g08250
- Sp2g05690

Identifier: 17.5.1.2
Parent bin: Protein biosynthesis > translation elongation > eEF1 aminoacyl-tRNA binding factor activity
Child terms with annotated genes: Protein biosynthesis > translation elongation > eEF1 aminoacyl-tRNA binding factor activity > eEF1B eEF1A-GDP-recycling complex > component eEF1B-beta/-delta (4); Protein biosynthesis > translation elongation > eEF1 aminoacyl-tRNA binding factor activity > eEF1B eEF1A-GDP-recycling complex > component eEF1B-gamma (2)
